A KEGG organism pathway
Organism: Saccharopolyspora erythraea (Prokaryotes > Bacteria > Actinomycetota > Saccharopolyspora)
Genes are placed on KEGG's reference pathway by orthology. The organism may not use every step.

Genes:
* cwlM (SACE_7386): N-acetylmuramoyl-L-alanine amidase [K01448; EC 3.5.1.28]
* htrA (SACE_1034): possinble serine protease [K04771; EC 3.4.21.107]
* SACE_0034: putative peptidyl-prolyl cis-trans isomerase [K03767; EC 5.2.1.8]

The pathway described above: Cationic antimicrobial peptide (CAMP) resistance - Saccharopolyspora erythraea
KEGG pathway sen01503
Class: Human Diseases > Drug resistance: antimicrobial
